Pentose phosphate pathway - Alistipes finegoldii
KEGG pathway afd00030
Organism: Alistipes finegoldii (Prokaryotes > Bacteria > Bacteroidota > Alistipes)
The steps and any description are KEGG's general ones. This genome's genes are matched to them by orthology.
Class: Metabolism > Carbohydrate metabolism

## Pentose phosphate pathway, non-oxidative phase, fructose-6P => ribose-5P (module M00007, complete in this genome)
Step 1: D-Fructose 6-phosphate + D-Glyceraldehyde 3-phosphate <=> D-Erythrose 4-phosphate + D-Xylulose 5-phosphate (R01067, EC 2.2.1.1). Catalysed by transketolase: Alfi_0409, Alfi_2423.
Step 2: D-Erythrose 4-phosphate + D-Fructose 6-phosphate <=> Sedoheptulose 7-phosphate + D-Glyceraldehyde 3-phosphate. Sedoheptulose 7-phosphate + D-Glyceraldehyde 3-phosphate <=> D-Erythrose 4-phosphate + D-Fructose 6-phosphate (R08575, EC 2.2.1.2). Catalysed by transaldolase: Alfi_0719.
Step 3: Sedoheptulose 7-phosphate + D-Glyceraldehyde 3-phosphate <=> D-Ribose 5-phosphate + D-Xylulose 5-phosphate (R01641, EC 2.2.1.1). Catalysed by transketolase: Alfi_0409, Alfi_2423.
Step 4: D-Xylulose 5-phosphate <=> D-Ribulose 5-phosphate. D-Ribulose 5-phosphate <=> D-Xylulose 5-phosphate (R01529, EC 5.1.3.1). Catalysed by ribulose-phosphate 3-epimerase: Alfi_2542.
Step 5: D-Ribulose 5-phosphate <=> D-Ribose 5-phosphate. D-Ribose 5-phosphate <=> D-Ribulose 5-phosphate (R01056, EC 5.3.1.6). Catalysed by ribose 5-phosphate isomerase B: Alfi_2504.

## Pentose phosphate pathway (Pentose phosphate cycle) (module M00004, partly present)
Step 1: beta-D-Glucose 6-phosphate => D-Glucono-1,5-lactone 6-phosphate. Reaction R02736 or R10907. No gene is listed for this step.
Step 2: D-Glucono-1,5-lactone 6-phosphate => 6-Phospho-D-gluconate. Reaction R02035. No gene is listed for this step.
Step 3: 6-Phospho-D-gluconate => D-Ribulose 5-phosphate. Reaction R01528 or R10221. No gene is listed for this step.
Step 4: D-Ribulose 5-phosphate <=> D-Xylulose 5-phosphate. Reaction R01529 (Alfi_2542), as in step 4 of module M00007.
Step 5: From the product of step 3: D-Ribulose 5-phosphate <=> D-Ribose 5-phosphate. Reaction R01056 (Alfi_2504), as in step 5 of module M00007.
Step 6: D-Ribose 5-phosphate + D-Xylulose 5-phosphate <=> Sedoheptulose 7-phosphate + D-Glyceraldehyde 3-phosphate. Reaction R01641 (Alfi_0409, Alfi_2423), as in step 3 of module M00007.
Step 7: Sedoheptulose 7-phosphate + D-Glyceraldehyde 3-phosphate <=> D-Erythrose 4-phosphate + D-Fructose 6-phosphate. Reaction R08575 (Alfi_0719), as in step 2 of module M00007.
Step 8: D-Erythrose 4-phosphate + D-Xylulose 5-phosphate <=> D-Fructose 6-phosphate + D-Glyceraldehyde 3-phosphate. Reaction R01067 (Alfi_0409, Alfi_2423), as in step 1 of module M00007.
Step 9: D-Fructose 6-phosphate <=> alpha-D-Glucose 6-phosphate. alpha-D-Glucose 6-phosphate <=> D-Fructose 6-phosphate (R13199, EC 5.3.1.9). Catalysed by glucose-6-phosphate isomerase: Alfi_1977.
Step 10: alpha-D-Glucose 6-phosphate <=> beta-D-Glucose 6-phosphate (R02739, EC 5.3.1.9). Catalysed by glucose-6-phosphate isomerase: Alfi_1977.

## Formaldehyde assimilation, ribulose monophosphate pathway (module M00345, partly present)
Step 1: D-Ribulose 5-phosphate + Formaldehyde <=> D-arabino-Hex-3-ulose 6-phosphate. Reaction R05338. No gene is listed for this step.
Step 2: D-arabino-Hex-3-ulose 6-phosphate <=> D-Fructose 6-phosphate. Reaction R05339. No gene is listed for this step.
Step 3: D-Fructose 6-phosphate => D-Fructose 1,6-bisphosphate. ATP + D-Fructose 6-phosphate <=> ADP + D-Fructose 1,6-bisphosphate (R00756, EC 2.7.1.11). Catalysed by 6-phosphofructokinase 1: Alfi_2224; ATP-dependent phosphofructokinase / diphosphate-dependent phosphofructokinase: Alfi_2910.
Step 4: D-Fructose 1,6-bisphosphate <=> D-Glyceraldehyde 3-phosphate. D-Fructose 1,6-bisphosphate <=> Glycerone phosphate + D-Glyceraldehyde 3-phosphate (R01068, EC 4.1.2.13). Catalysed by fructose-bisphosphate aldolase, class II: Alfi_1175; fructose-bisphosphate aldolase, class I: Alfi_3241.

## Further reactions
- D-Ribose 5-phosphate <=> 5-Phospho-alpha-D-ribose 1-diphosphate. ATP + D-Ribose 5-phosphate <=> AMP + 5-Phospho-alpha-D-ribose 1-diphosphate (R01049, EC 2.7.6.1). Catalysed by ribose-phosphate pyrophosphokinase: Alfi_2822.
- D-Fructose 6-phosphate <=> D-Fructose 1,6-bisphosphate. Diphosphate + D-Fructose 6-phosphate <=> Orthophosphate + D-Fructose 1,6-bisphosphate (R00764, EC 2.7.1.90). Catalysed by ATP-dependent phosphofructokinase / diphosphate-dependent phosphofructokinase: Alfi_2910.
- alpha-D-Glucose 6-phosphate <=> beta-D-Fructose 6-phosphate (R02740, EC 5.3.1.9). Catalysed by glucose-6-phosphate isomerase: Alfi_1977.
- D-Ribose <=> D-Ribose 5-phosphate. ATP + D-Ribose <=> ADP + D-Ribose 5-phosphate (R01051, EC 2.7.1.15). Catalysed by ribokinase: Alfi_3284.
- alpha-D-Ribose 1-phosphate <=> D-Ribose 5-phosphate (R01057, EC 5.4.2.2). Catalysed by phosphoglucomutase: Alfi_3304.
- 2-Deoxy-D-ribose 5-phosphate <=> D-Glyceraldehyde 3-phosphate. 2-Deoxy-D-ribose 5-phosphate <=> D-Glyceraldehyde 3-phosphate + Acetaldehyde (R01066, EC 4.1.2.4). Catalysed by deoxyribose-phosphate aldolase: Alfi_1252.
- Deoxyribose <=> 2-Deoxy-D-ribose 5-phosphate. 2-Deoxy-D-ribose 5-phosphate + ADP <=> Deoxyribose + ATP (R02750, EC 2.7.1.15). Catalysed by ribokinase: Alfi_3284.

## Modules complete in this genome
- PRPP biosynthesis, ribose-5P => PRPP (M00005)
- Pentose phosphate pathway, non-oxidative phase, fructose-6P => ribose-5P (M00007)
